S-adenosylmethioninamine biosynthesis in Candidatus Nitrosacidicoccus tergens

Class: Amine and polyamine biosynthesis. Proteins placed by automatic annotation (unreviewed entries).

Sub-pathway: S-adenosylmethioninamine from S-adenosyl-L-methionine
Step 1 of 1: adenosylmethionine decarboxylase (EC 4.1.1.50). Genes: speD (NSCAC_1205, A0A7G1QAF7)
  S-adenosyl-L-methionine + H(+) = S-adenosyl 3-(methylsulfanyl)propylamine + CO2 [RHEA:15981]
